Lipoic acid metabolism - Stenotrophomonas rhizophila
KEGG pathway srh00785
Organism: Stenotrophomonas rhizophila (Prokaryotes > Bacteria > other Gammaproteobacteria > Stenotrophomonas)
Derived from the reference map by orthology, which does not show that the pathway is active here.
Class: Metabolism > Metabolism of cofactors and vitamins

Pyruvate oxidation, pyruvate => acetyl-CoA (module M00307, complete in this genome)
(1) Pyruvate + Thiamin diphosphate => 2-(alpha-Hydroxyethyl)thiamine diphosphate. Pyruvate + Thiamin diphosphate <=> 2-(alpha-Hydroxyethyl)thiamine diphosphate + CO2 (R00014, EC 1.2.4.1). Catalysed by pyruvate dehydrogenase E1 component: BAY15_0577.
(2) 2-(alpha-Hydroxyethyl)thiamine diphosphate + Enzyme N6-(lipoyl)lysine <=> [Dihydrolipoyllysine-residue acetyltransferase] S-acetyldihydrolipoyllysine + Thiamin diphosphate (R03270, EC 1.2.4.1). Catalysed by pyruvate dehydrogenase E1 component: BAY15_0577.
(3) [Dihydrolipoyllysine-residue acetyltransferase] S-acetyldihydrolipoyllysine => Acetyl-CoA + Enzyme N6-(dihydrolipoyl)lysine. Acetyl-CoA + Enzyme N6-(dihydrolipoyl)lysine <=> CoA + [Dihydrolipoyllysine-residue acetyltransferase] S-acetyldihydrolipoyllysine (R02569, EC 2.3.1.12). Catalysed by pyruvate dehydrogenase E2 component (dihydrolipoyllysine-residue acetyltransferase): BAY15_3269.
* Alternative to steps 1-3: Pyruvate => Acetyl-CoA. Pyruvate + CoA + NAD+ <=> Acetyl-CoA + CO2 + NADH + H+ (R00209, EC 1.2.1.104). Catalysed by pyruvate dehydrogenase E1 component: BAY15_0577; dihydrolipoyl dehydrogenase: BAY15_2380, BAY15_3267; pyruvate dehydrogenase E2 component (dihydrolipoyllysine-residue acetyltransferase): BAY15_3269.
(4) Enzyme N6-(dihydrolipoyl)lysine <=> Enzyme N6-(lipoyl)lysine. Enzyme N6-(dihydrolipoyl)lysine + NAD+ <=> Enzyme N6-(lipoyl)lysine + NADH + H+ (R07618, EC 1.8.1.4). Catalysed by dihydrolipoyl dehydrogenase: BAY15_2380, BAY15_3267.

Lipoic acid biosynthesis, plants and bacteria, octanoyl-ACP => dihydrolipoyl-E2/H (module M00881, complete in this genome)
(1) Octanoyl-[acp] => [Lipoyl-carrier protein E2]-N6-octanoyl-L-lysine. Octanoyl-[acp] + Lipoyl-carrier protein E2 <=> [Lipoyl-carrier protein E2]-N6-octanoyl-L-lysine + Acyl-carrier protein (R12427, EC 2.3.1.181). Catalysed by lipoyl(octanoyl) transferase: BAY15_3196.
(2) [Lipoyl-carrier protein E2]-N6-octanoyl-L-lysine => Enzyme N6-(dihydrolipoyl)lysine. [Lipoyl-carrier protein E2]-N6-octanoyl-L-lysine + [Fe-S] cluster scaffold protein carrying a [4Fe-4S]2+ cluster + 2 S-Adenosyl-L-methionine + 2 Reduced [2Fe-2S] ferredoxin + 8 H+ <=> Enzyme N6-(dihydrolipoyl)lysine + [Fe-S] cluster scaffold protein + 2 Hydrogen sulfide + 4 Fe2+ + 2 L-Methionine + 2 5'-Deoxyadenosine + 2 Oxidized [2Fe-2S] ferredoxin (R12423, EC 2.8.1.8). Catalysed by lipoyl synthase: BAY15_3195.
(3) From the substrate of step 1: Octanoyl-[acp] => [Glycine cleavage system H]-N6-octanoyl-L-lysine. Octanoyl-[acp] + Glycine cleavage system H <=> [Glycine cleavage system H]-N6-octanoyl-L-lysine + Acyl-carrier protein (R12428, EC 2.3.1.181). Catalysed by lipoyl(octanoyl) transferase: BAY15_3196.
(4) [Glycine cleavage system H]-N6-octanoyl-L-lysine => Dihydrolipoylprotein. [Glycine cleavage system H]-N6-octanoyl-L-lysine + [Fe-S] cluster scaffold protein carrying a [4Fe-4S]2+ cluster + 2 S-Adenosyl-L-methionine + 2 Reduced [2Fe-2S] ferredoxin + 8 H+ <=> Dihydrolipoylprotein + [Fe-S] cluster scaffold protein + 2 Hydrogen sulfide + 4 Fe2+ + 2 L-Methionine + 2 5'-Deoxyadenosine + 2 Oxidized [2Fe-2S] ferredoxin (R12424, EC 2.8.1.8). Catalysed by lipoyl synthase: BAY15_3195.

Glycine cleavage system (module M00621, complete in this genome)
(1) Glycine + Lipoylprotein <=> [Protein]-S8-aminomethyldihydrolipoyllysine + CO2 (R03425, EC 1.4.4.2). Catalysed by glycine cleavage system P protein (glycine dehydrogenase): BAY15_2758.
(2) [Protein]-S8-aminomethyldihydrolipoyllysine + Tetrahydrofolate <=> Dihydrolipoylprotein + 5,10-Methylenetetrahydrofolate + Ammonia (R04125, EC 2.1.2.10). Catalysed by glycine cleavage system T protein (aminomethyltransferase): BAY15_2828.
(3) Dihydrolipoylprotein <=> Lipoylprotein. Dihydrolipoylprotein + NAD+ <=> Lipoylprotein + NADH + H+ (R03815, EC 1.8.1.4). Catalysed by dihydrolipoyl dehydrogenase: BAY15_2380, BAY15_3267.
(4) From the substrate of step 2: Glycine + Tetrahydrofolate => Ammonia + 5,10-Methylenetetrahydrofolate. Glycine + Tetrahydrofolate + NAD+ <=> 5,10-Methylenetetrahydrofolate + Ammonia + CO2 + NADH + H+ (R01221, EC 1.4.1.27). Catalysed by glycine cleavage system P protein (glycine dehydrogenase): BAY15_2758; dihydrolipoyl dehydrogenase: BAY15_2380, BAY15_3267; glycine cleavage system T protein (aminomethyltransferase): BAY15_2828; glycine cleavage system H protein: BAY15_2827.

Further reactions
* Links Enzyme N6-(dihydrolipoyl)lysine + 2-Methylpropanoyl-CoA and [Dihydrolipoyllysine-residue (2-methylpropanoyl)transferase] S-(2-methylpropanoyl)dihydrolipoyllysine. 2-Methylpropanoyl-CoA + Enzyme N6-(dihydrolipoyl)lysine <=> CoA + [Dihydrolipoyllysine-residue (2-methylpropanoyl)transferase] S-(2-methylpropanoyl)dihydrolipoyllysine (R02662, EC 2.3.1.168). Catalysed by 2-oxoisovalerate dehydrogenase E2 component (dihydrolipoyl transacylase): BAY15_3495.
* Links Enzyme N6-(dihydrolipoyl)lysine + (S)-2-Methylbutanoyl-CoA and [Dihydrolipoyllysine-residue (2-methylpropanoyl)transferase] S-(2-methylbutanoyl)dihydrolipoyllysine. (S)-2-Methylbutanoyl-CoA + Enzyme N6-(dihydrolipoyl)lysine <=> CoA + [Dihydrolipoyllysine-residue (2-methylpropanoyl)transferase] S-(2-methylbutanoyl)dihydrolipoyllysine (R03174, EC 2.3.1.168). Catalysed by 2-oxoisovalerate dehydrogenase E2 component (dihydrolipoyl transacylase): BAY15_3495.
* Links Enzyme N6-(dihydrolipoyl)lysine + 3-Methylbutanoyl-CoA and [Dihydrolipoyllysine-residue (2-methylpropanoyl)transferase] S-(3-methylbutanoyl)dihydrolipoyllysine. 3-Methylbutanoyl-CoA + Enzyme N6-(dihydrolipoyl)lysine <=> CoA + [Dihydrolipoyllysine-residue (2-methylpropanoyl)transferase] S-(3-methylbutanoyl)dihydrolipoyllysine (R04097, EC 2.3.1.168). Catalysed by 2-oxoisovalerate dehydrogenase E2 component (dihydrolipoyl transacylase): BAY15_3495.
* 2-Oxoglutarate + Thiamin diphosphate => 3-Carboxy-1-hydroxypropyl-ThPP. 2-Oxoglutarate + Thiamin diphosphate <=> 3-Carboxy-1-hydroxypropyl-ThPP + CO2 (R00621, EC 1.2.4.2). Catalysed by 2-oxoglutarate dehydrogenase E1 component: BAY15_2378.
* 3-Carboxy-1-hydroxypropyl-ThPP + Enzyme N6-(lipoyl)lysine <=> [Dihydrolipoyllysine-residue succinyltransferase] S-succinyldihydrolipoyllysine + Thiamin diphosphate (R03316, EC 1.2.4.2). Catalysed by 2-oxoglutarate dehydrogenase E1 component: BAY15_2378.
* Links Thiamin diphosphate + 3-Methyl-2-oxobutanoic acid and 2-Methyl-1-hydroxypropyl-ThPP. 3-Methyl-2-oxobutanoic acid + Thiamin diphosphate <=> 2-Methyl-1-hydroxypropyl-ThPP + CO2 (R07599, EC 1.2.4.4). Catalysed by 2-oxoisovalerate dehydrogenase E1 component subunit alpha: BAY15_3492; 2-oxoisovalerate dehydrogenase E1 component subunit beta: BAY15_3493; 2-oxoisovalerate dehydrogenase E1 component: BAY15_2385.
* Links 2-Methyl-1-hydroxypropyl-ThPP + Enzyme N6-(lipoyl)lysine and Thiamin diphosphate + [Dihydrolipoyllysine-residue (2-methylpropanoyl)transferase] S-(2-methylpropanoyl)dihydrolipoyllysine. 2-Methyl-1-hydroxypropyl-ThPP + Enzyme N6-(lipoyl)lysine <=> [Dihydrolipoyllysine-residue (2-methylpropanoyl)transferase] S-(2-methylpropanoyl)dihydrolipoyllysine + Thiamin diphosphate (R07600, EC 1.2.4.4). Catalysed by 2-oxoisovalerate dehydrogenase E1 component subunit alpha: BAY15_3492; 2-oxoisovalerate dehydrogenase E1 component subunit beta: BAY15_3493; 2-oxoisovalerate dehydrogenase E1 component: BAY15_2385.
* Links Thiamin diphosphate + 4-Methyl-2-oxopentanoate and 3-Methyl-1-hydroxybutyl-ThPP. 4-Methyl-2-oxopentanoate + Thiamin diphosphate <=> 3-Methyl-1-hydroxybutyl-ThPP + CO2 (R07601, EC 1.2.4.4). Catalysed by 2-oxoisovalerate dehydrogenase E1 component subunit alpha: BAY15_3492; 2-oxoisovalerate dehydrogenase E1 component subunit beta: BAY15_3493; 2-oxoisovalerate dehydrogenase E1 component: BAY15_2385.
* Links 3-Methyl-1-hydroxybutyl-ThPP + Enzyme N6-(lipoyl)lysine and Thiamin diphosphate + [Dihydrolipoyllysine-residue (2-methylpropanoyl)transferase] S-(3-methylbutanoyl)dihydrolipoyllysine. 3-Methyl-1-hydroxybutyl-ThPP + Enzyme N6-(lipoyl)lysine <=> [Dihydrolipoyllysine-residue (2-methylpropanoyl)transferase] S-(3-methylbutanoyl)dihydrolipoyllysine + Thiamin diphosphate (R07602, EC 1.2.4.4). Catalysed by 2-oxoisovalerate dehydrogenase E1 component subunit alpha: BAY15_3492; 2-oxoisovalerate dehydrogenase E1 component subunit beta: BAY15_3493; 2-oxoisovalerate dehydrogenase E1 component: BAY15_2385.
* Links Thiamin diphosphate + (S)-3-Methyl-2-oxopentanoic acid and 2-Methyl-1-hydroxybutyl-ThPP. (S)-3-Methyl-2-oxopentanoic acid + Thiamin diphosphate <=> 2-Methyl-1-hydroxybutyl-ThPP + CO2 (R07603, EC 1.2.4.4). Catalysed by 2-oxoisovalerate dehydrogenase E1 component subunit alpha: BAY15_3492; 2-oxoisovalerate dehydrogenase E1 component subunit beta: BAY15_3493; 2-oxoisovalerate dehydrogenase E1 component: BAY15_2385.
* Links 2-Methyl-1-hydroxybutyl-ThPP + Enzyme N6-(lipoyl)lysine and Thiamin diphosphate + [Dihydrolipoyllysine-residue (2-methylpropanoyl)transferase] S-(2-methylbutanoyl)dihydrolipoyllysine. 2-Methyl-1-hydroxybutyl-ThPP + Enzyme N6-(lipoyl)lysine <=> [Dihydrolipoyllysine-residue (2-methylpropanoyl)transferase] S-(2-methylbutanoyl)dihydrolipoyllysine + Thiamin diphosphate (R07604, EC 1.2.4.4). Catalysed by 2-oxoisovalerate dehydrogenase E1 component subunit alpha: BAY15_3492; 2-oxoisovalerate dehydrogenase E1 component subunit beta: BAY15_3493; 2-oxoisovalerate dehydrogenase E1 component: BAY15_2385.
* [Dihydrolipoyllysine-residue succinyltransferase] S-glutaryldihydrolipoyllysine => Enzyme N6-(dihydrolipoyl)lysine + Glutaryl-CoA. Glutaryl-CoA + Enzyme N6-(dihydrolipoyl)lysine <=> CoA + [Dihydrolipoyllysine-residue succinyltransferase] S-glutaryldihydrolipoyllysine (R02571, EC 2.3.1.61). Catalysed by 2-oxoglutarate dehydrogenase E2 component (dihydrolipoamide succinyltransferase): BAY15_2379.
* [Dihydrolipoyllysine-residue succinyltransferase] S-succinyldihydrolipoyllysine => Succinyl-CoA + Enzyme N6-(dihydrolipoyl)lysine. Succinyl-CoA + Enzyme N6-(dihydrolipoyl)lysine <=> CoA + [Dihydrolipoyllysine-residue succinyltransferase] S-succinyldihydrolipoyllysine (R02570, EC 2.3.1.61). Catalysed by 2-oxoglutarate dehydrogenase E2 component (dihydrolipoamide succinyltransferase): BAY15_2379.

Compounds on the reference map, across all species
CO2; Ammonia; Pyruvate; Acetyl-CoA; 2-Oxoglutarate; Glycine; Thiamin diphosphate; Succinyl-CoA; Tetrahydrofolate; 3-Methyl-2-oxobutanoic acid; 5,10-Methylenetetrahydrofolate; 4-Methyl-2-oxopentanoate; 2-Oxoadipate; Glutaryl-CoA; 2-Methylpropanoyl-CoA; (S)-3-Methyl-2-oxopentanoic acid; [Protein]-S8-aminomethyldihydrolipoyllysine; Octanoyl-CoA; Lipoylprotein; Dihydrolipoate; 3-Methylbutanoyl-CoA; Dihydrolipoylprotein; 2-(alpha-Hydroxyethyl)thiamine diphosphate; 3-Carboxy-1-hydroxypropyl-ThPP; Octanoyl-[acp]; [Dihydrolipoyllysine-residue succinyltransferase] S-glutaryldihydrolipoyllysine; Octanoic acid; Enzyme N6-(lipoyl)lysine; Enzyme N6-(dihydrolipoyl)lysine; 3-Methyl-1-hydroxybutyl-ThPP; [Dihydrolipoyllysine-residue (2-methylpropanoyl)transferase] S-(3-methylbutanoyl)dihydrolipoyllysine; 2-Methyl-1-hydroxypropyl-ThPP; [Dihydrolipoyllysine-residue (2-methylpropanoyl)transferase] S-(2-methylpropanoyl)dihydrolipoyllysine; 2-Methyl-1-hydroxybutyl-ThPP; [Dihydrolipoyllysine-residue (2-methylpropanoyl)transferase] S-(2-methylbutanoyl)dihydrolipoyllysine; (S)-2-Methylbutanoyl-CoA; Lipoyl-AMP; (R)-Lipoate; [Dihydrolipoyllysine-residue succinyltransferase] S-succinyldihydrolipoyllysine; [Dihydrolipoyllysine-residue acetyltransferase] S-acetyldihydrolipoyllysine; [Glycine cleavage system H]-N6-octanoyl-L-lysine; [Lipoyl-carrier protein E2]-N6-octanoyl-L-lysine; Dihydrolipoyl-AMP; 4-Carboxy-1-hydroxybutyryl-ThPP

Modules complete in this genome
* Glycine cleavage system (M00621)
* Pyruvate oxidation, pyruvate => acetyl-CoA (M00307)
* Lipoic acid biosynthesis, plants and bacteria, octanoyl-ACP => dihydrolipoyl-E2/H (M00881)

Related pathways
* Citrate cycle (TCA cycle); Fatty acid biosynthesis; Glycine, serine and threonine metabolism; Valine, leucine and isoleucine degradation; Lysine degradation; Pyruvate metabolism
